Glycerol degradation via glycerol kinase pathway in Fusarium denticulatum

Class: Polyol metabolism. Proteins placed by automatic annotation (unreviewed entries).

Other members. Genes: FDENT_14099 (A0A8H5SV98), FDENT_8463 (A0A8H5TXN8)
